One subsystem of Path2Models BMID000000142224, a genome-scale metabolic model of Kazachstania africana (strain ATCC 22294 / BCRC 22015 / CBS 2517 / CECT 1963 / NBRC 1671 / NRRL Y-8276): 22 reactions and 10 genes.
The model assigns no subsystems; reactions are grouped by the KEGG pathway of their KEGG reaction, so a group may be only a fragment of its pathway. Arrows are two-way because the pipeline did not curate directions.

reaction | equation | compartment | EC | gene rule | PMID
2-Acetolactate methylmutase | 3-hydroxy-3-methyl-2-oxobutanoate <-> 2-acetyllactate | intracellular | 1.1.1.86, 5.4.99.3 | ILV5 | -
pyruvate:pyruvate acetaldehydetransferase (decarboxylating) | H(+) + 2 pyruvate <-> CO(2) + 2-acetyllactate | intracellular | 2.2.1.6, 4.1.3.18 | ILV2 or ILV6 | -
(2R,3S)-3-methylmalate:NAD+ oxidoreductase | NADH(2-) + CO(2) + 2-oxobutanoate <-> D-erythro-3-methylmalate(2-) + NAD(+) | intracellular | 1.1.1.85, 1.1.1.n5 | LEU2 | -
3-Isopropylmalate:NAD+ oxidoreductase | H(+) + NADH(2-) + (2S)-2-isopropyl-3-oxosuccinate(2-) <-> NAD(+) + (2R,3S)-3-isopropylmalate(2-) | intracellular | 1.1.1.85 | LEU2 | -
3-Isopropylmalate hydro-lyase | (2R,3S)-3-isopropylmalate(2-) <-> 2-isopropylmaleate(2-) + H2O | intracellular | 4.2.1.33 | LEU1 | -
2-Isopropylmalate hydro-lyase | (2S)-2-isopropylmalate(2-) <-> 2-isopropylmaleate(2-) + H2O | intracellular | 4.2.1.33 | LEU1 | -
L-leucine:NAD+ oxidoreductase (deaminating) | H(+) + NADH(2-) + NH4(+) + 4-methyl-2-oxopentanoate <-> L-leucine zwitterion + H2O + NAD(+) | intracellular | 1.4.1.9 | BAT1 or BAT2 | -
L-Leucine:2-oxoglutarate aminotransferase | 4-methyl-2-oxopentanoate + L-glutamate <-> L-leucine zwitterion + 2-oxoglutarate | intracellular | 2.6.1.42, 2.6.1.6, 2.6.1.67 | BAT1 or BAT2 | -
L-Valine:2-oxoglutarate aminotransferase | 3-methyl-2-oxobutanoate + L-glutamate <-> L-valine zwitterion + 2-oxoglutarate | intracellular | 2.6.1.42, 2.6.1.6 | BAT1 or BAT2 | -
L-Isoleucine:2-oxoglutarate aminotransferase | 2-oxoglutarate + L-isoleucine zwitterion <-> (S)-3-methyl-2-oxovalerate + L-glutamate | intracellular | 2.6.1.42, 2.6.1.67 | BAT1 or BAT2 | -
(R)-2,3-Dihydroxy-3-methylpentanoate hydro-lyase | H2O + (S)-3-methyl-2-oxovalerate <-> (2R,3R)-2,3-dihydroxy-3-methylpentanoate | intracellular | 4.2.1.9 | ILV3 | -
(R)-2,3-Dihydroxy-3-methylpentanoate:NADP+ oxidoreductase (isomerizing) | H(+) + (R)-3-hydroxy-3-methyl-2-oxopentanoate + NADPH <-> (2R,3R)-2,3-dihydroxy-3-methylpentanoate + NADP(+) | intracellular | 1.1.1.86 | ILV5 | -
(R)-2,3-Dihydroxy-3-methylbutanoate:NADP+ oxidoreductase (isomerizing) | H(+) + 3-hydroxy-3-methyl-2-oxobutanoate + NADPH <-> NADP(+) + 2,3-dihydroxy-3-methylbutanoate | intracellular | 1.1.1.86 | ILV5 | -
2,3-Dihydroxy-3-methylbutanoate hydro-lyase | 2,3-dihydroxy-3-methylbutanoate <-> H2O + 3-methyl-2-oxobutanoate | intracellular | 4.2.1.9 | ILV3 | -
acetyl-CoA:3-methyl-2-oxobutanoate C-acetyltransferase (thioester-hydrolysing, carboxymethyl-forming) | H2O + acetyl-CoA(4-) + 3-methyl-2-oxobutanoate <-> H(+) + CoA + (2S)-2-isopropylmalate(2-) | intracellular | 2.3.3.13, 4.1.3.12 | LEU9 | -
L-Valine:pyruvate aminotransferase | 3-methyl-2-oxobutanoate + L-alanine zwitterion <-> L-valine zwitterion + pyruvate | intracellular | 2.6.1.66 | BAT1 or BAT2 | -
pyruvate:2-oxobutanoate acetaldehydetransferase (decarboxylating) | H(+) + 2-oxobutanoate + pyruvate <-> (S)-2-hydroxy-2-ethyl-3-oxobutanoate + CO(2) | intracellular | 2.2.1.6, 4.1.3.18 | ILV2 or ILV6 | -
(S)-2-Aceto-2-hydroxybutanoate:NADP+ oxidoreductase (isomerizing) | (S)-2-hydroxy-2-ethyl-3-oxobutanoate <-> (R)-3-hydroxy-3-methyl-2-oxopentanoate | intracellular | 1.1.1.86, 5.4.99.3 | ILV5 | -
R01652 | H(+) + (2S)-2-isopropyl-3-oxosuccinate(2-) <-> CO(2) + 4-methyl-2-oxopentanoate | intracellular | 1.1.1.85 | LEU2 | -
L-Valine:NAD+ oxidoreductase(deaminating) | H(+) + NADH(2-) + NH4(+) + 3-methyl-2-oxobutanoate <-> L-valine zwitterion + H2O + NAD(+) | intracellular | 1.4.1.23, 1.4.1.9 | BAT1 or BAT2 | -
L-Isoleucine:NAD+ oxidoreductase(deaminating) | H2O + L-isoleucine zwitterion + NAD(+) <-> H(+) + NADH(2-) + NH4(+) + (S)-3-methyl-2-oxovalerate | intracellular | 1.4.1.9 | BAT1 or BAT2 | -
L-threonine ammonia-lyase (2-oxobutanoate-forming) | NH4(+) + 2-oxobutanoate <-> L-threonine zwitterion | intracellular | 4.3.1.19 | ILV1 | -

Genes: ILV1, BAT1, BAT2, LEU2, ILV5, LEU1, LEU9, ILV3, ILV2, ILV6

Subsystem: Valine, leucine and isoleucine biosynthesis